Nucleotide excision repair - Indicator indicator (greater honeyguide)
KEGG pathway iin03420
Organism: Indicator indicator (greater honeyguide) (Eukaryotes > Animals > Birds > other Telluraves)
Derived from the reference map by orthology, which does not show that the pathway is active here.
Only part of this genome's gene assignments is listed here.
Class: Genetic Information Processing > Replication and repair

[Genes]
* CDK7 (128979151): cyclin-dependent kinase 7 [K02202; EC 2.7.11.22, 2.7.11.23]
* POLE (128975606): DNA polymerase epsilon subunit 1 [K02324; EC 2.7.7.7]
* POLE2 (128981535): DNA polymerase epsilon subunit 2 [K02325; EC 2.7.7.7]
* POLE3 (128976281): DNA polymerase epsilon subunit 3 [K02326; EC 2.7.7.7]
* POLD2 (128980298): DNA polymerase delta subunit 2 [K02328]
* POLR2A (128980434): DNA-directed RNA polymerase II subunit RPB1 [K03006; EC 2.7.7.6]
* POLR2L (128973901): DNA-directed RNA polymerases I, II, and III subunit RPABC5 [K03007]
* 128976901: DNA-directed RNA polymerase II subunit RPB11 [K03008]
* POLR2K (128970383): DNA-directed RNA polymerases I, II, and III subunit RPABC4 [K03009]
* POLR2E (128980027): DNA-directed RNA polymerases I, II, and III subunit RPABC1 [K03013]
* POLR2F (128971073): DNA-directed RNA polymerases I, II, and III subunit RPABC2 [K03014]
* POLR2H (128970672): DNA-directed RNA polymerases I, II, and III subunit RPABC3 [K03016]
* GTF2H1 (128974222): transcription initiation factor TFIIH subunit 1 [K03141]
* GTF2H2C (128979856): transcription initiation factor TFIIH subunit 2 [K03142]
* RBX1 (128971253): E3 ubiquitin-protein ligase RBX1 [K03868; EC 2.3.2.32]
* PCNA (128978700): proliferating cell nuclear antigen [K04802]
* RPA1 (128976830): replication factor A1 [K07466]
* CUL4B (128972714): cullin 4 [K10609]
* CUL4A (128973043): cullin 4 [K10609]
* DDB1 (128974122): DNA damage-binding protein 1 [K10610]
* RPA3 (128970067): replication factor A3 [K10740]
* RFC1 (128968725): replication factor C subunit 1 [K10754]
* RFC4 (128970752): replication factor C subunit 2/4 [K10755]
* RFC2 (128976931): replication factor C subunit 2/4 [K10755]
* RFC3 (128970129): replication factor C subunit 3/5 [K10756]
* RFC5 (128975605): replication factor C subunit 3/5 [K10756]
* RAD23B (128979208): UV excision repair protein RAD23 [K10839]
* ERCC6 (128967911): DNA excision repair protein ERCC-6 [K10841]
* ERCC3 (128966891): DNA excision repair protein ERCC-3 [K10843; EC 5.6.2.4]
* GTF2H5 (128978291): TFIIH basal transcription factor complex TTD-A subunit [K10845]
* XPA (128979432): DNA-repair protein complementing XP-A cells [K10847]
* UVSSA (128974811): UV-stimulated scaffold protein A [K23720]
